A KEGG organism pathway
Organism: Geoglobus ahangari (Prokaryotes > Archaea > Methanobacteriota > Geoglobus)
Derived from the reference map by orthology, which does not show that the pathway is active here.

Reactions
D-Ribose 5-phosphate + D-Glyceraldehyde 3-phosphate + L-Glutamine => Pyridoxal phosphate. D-Ribose 5-phosphate + D-Glyceraldehyde 3-phosphate + L-Glutamine <=> Pyridoxal phosphate + L-Glutamate + 3 H2O + Orthophosphate (R10089, EC 4.3.3.6). Catalysed by pyridoxal 5'-phosphate synthase pdxS subunit: GAH_00041; pyridoxal 5'-phosphate synthase pdxT subunit: GAH_00042.
O-Phospho-4-hydroxy-L-threonine => 4-Hydroxy-L-threonine. O-Phospho-4-hydroxy-L-threonine + H2O <=> 4-Hydroxy-L-threonine + Orthophosphate (R05086, EC 4.2.3.1). Catalysed by threonine synthase: GAH_00001, GAH_01145.

Name of this pathway: Vitamin B6 metabolism - Geoglobus ahangari
KEGG pathway gah00750
Class: Metabolism > Metabolism of cofactors and vitamins

Modules complete in this genome
Pyridoxal phosphate biosynthesis, R5P + glyceraldehyde-3P + glutamine => pyridoxal-P (M00916)
